Carbohydrate-active enzymes of one genome, by CAZy family (locus or protein name [GenBank protein]).
Glycoside Hydrolases (GH) in 29 proteins; GlycosylTransferases (GT) in 42 proteins; Polysaccharide Lyases (PL) in 4 proteins; Carbohydrate Esterases (CE) in 4 proteins; Carbohydrate-Binding Modules (CBM) in 9 proteins

GH1
  J3Q04_10030 [XXE76499.1]
GH3
  J3Q04_16105 (NagZ) [XXE72455.1]
  J3Q04_18510 (BglX) [XXE72911.1]
GH13
  J3Q04_12560 [XXE71788.1]
  J3Q04_15375 (TreS) [XXE72315.1]
  J3Q04_12555 [XXE71787.1]
  J3Q04_11240 (TreS) [XXE76186.1]
  J3Q04_15380 [XXE72316.1]
  J3Q04_13605 [XXE71986.1]
  J3Q04_20075 (TreC) [XXE73203.1]
GH13+CBM20
  J3Q04_04600 [XXE75007.1]
GH15
  J3Q04_08240 [XXE75667.1]
GH19
  J3Q04_19360 [XXE73073.1]
GH23
  J3Q04_05300 (MltF) [XXE75125.1]
  J3Q04_16170 [XXE72468.1]
  J3Q04_16935 [XXE72613.1]
GH23+CBM50+CBM50
  J3Q04_14125 [XXE72080.1]
GH37
  J3Q04_11465 (TreA) [XXE76229.1]
GH73
  J3Q04_17665 (FlgJ) [XXE76574.1]
GH77
  J3Q04_13600 (MalQ) [XXE71985.1]
GH102
  J3Q04_23395 [XXE73824.1]
GH103
  J3Q04_21730 [XXE73511.1]
  J3Q04_21765 (MltB) [XXE73517.1]
GH186
  J3Q04_19930 [XXE73176.1]
  J3Q04_02080 [XXE74546.1]
GT1
  J3Q04_10925 [XXE76131.1]
GT2
  J3Q04_02085 (MdoH) [XXE74547.1]
  J3Q04_11140 (fragment) [XXE76518.1]
  J3Q04_04055 [XXE74903.1]
  J3Q04_05095 (Alg8) [XXE76465.1]
  J3Q04_17650 [XXE72751.1]
  J3Q04_09195 [XXE75837.1]
  J3Q04_09200 [XXE75838.1]
  J3Q04_02375 [XXE74601.1]
  J3Q04_00870 (PgaC) [XXE74324.1]
  J3Q04_17595 [XXE72740.1]
  J3Q04_17060 [XXE72638.1]
GT4
  J3Q04_02565 [XXE74636.1]
  J3Q04_05715 [XXE75204.1]
  J3Q04_02590 [XXE74641.1]
  J3Q04_17045 [XXE72635.1]
  J3Q04_10020 [XXE75995.1]
  J3Q04_09210 [XXE75840.1]
  J3Q04_02535 [XXE74630.1]
  J3Q04_04415 [XXE74970.1]
GT5
  J3Q04_13590 (GlgA) [XXE71983.1]
GT9
  J3Q04_02530 (WaaC) [XXE74629.1]
  J3Q04_02525 (WaaF) [XXE74628.1]
GT19
  J3Q04_19585 (LpxB) [XXE73113.1]
GT28
  J3Q04_04895 (MurG) [XXE75056.1]
GT30
  J3Q04_02645 (WaaA) [XXE74651.1]
GT35
  J3Q04_01960 [XXE74524.1]
GT44
  J3Q04_03220 [XXE74756.1]
GT51
  J3Q04_02225 [XXE76422.1]
  J3Q04_20950 (MrcB) [XXE73367.1]
  J3Q04_23690 (MtgA) [XXE73881.1]
GT73
  J3Q04_19365 (fragment) [XXE76583.1]
GT104
  J3Q04_16840 (EarP) [XXE72594.1]
GT119
  J3Q04_21770 (RodA) [XXE76602.1]
  J3Q04_04890 (FtsW) [XXE76456.1]
GT121
  J3Q04_09205 [XXE75839.1]
  J3Q04_02600 [XXE74642.1]
GTnc
  J3Q04_02585 [XXE74640.1]
  J3Q04_02580 [XXE74639.1]
  J3Q04_17575 (PseG) [XXE72736.1]
  J3Q04_13260 [XXE71918.1]
  J3Q04_17050 [XXE72636.1]
PL5
  J3Q04_05065 [XXE76463.1]
PL7
  J3Q04_23315 [XXE73808.1]
  J3Q04_23310 [XXE73807.1]
  J3Q04_09965 [XXE75985.1]
CE4
  J3Q04_07100 (PuuE) [XXE75456.1]
CE4+GH153
  J3Q04_00865 (PgaB) [XXE74323.1]
CE9
  J3Q04_05330 (NagA) [XXE75131.1]
CE11
  J3Q04_04925 [XXE75062.1]
CBM48+GH13
  J3Q04_13595 (TreZ) [XXE71984.1]
  J3Q04_15370 (GlgB) [XXE72314.1]
  J3Q04_13615 (GlgX) [XXE71988.1]
CBM50
  J3Q04_19500 [XXE73098.1]
  J3Q04_01565 (LysM) [XXE74453.1]
  J3Q04_02780 [XXE76431.1]
  J3Q04_00450 [XXE74250.1]

This is Pseudomonas sp. D4-21.